Organism: Physcomitrium patens
Source: MapMan bin assignment (PLAZA 5.0)

NdhA-specific mRNA splicing factor (2):
LOC112283451, LOC112293396

Factor (1):
LOC112282677

Cpn60 chaperonin heterodimer (6):
LOC112278348, LOC112293635, LOC112277020, LOC112295959, LOC112285968, LOC112283596

Factor (1):
- LOC112274247 (dihydrodipicolinate reductase-like protein CRR1, chloroplastic)

Factor (1):
LOC112273040

Factor (1):
- LOC112275205 (protein CHLORORESPIRATORY REDUCTION 6, chloroplastic)

Factor (1):
LOC112292255

Factor (1):
Pp3c25_5270

Factor (1):
- LOC112288879 (uncharacterized LOC112288879)

Factor (1):
- LOC112280002 (uncharacterized LOC112280002)

MapMan bin: Photosynthesis > photophosphorylation > chlororespiration > NADH dehydrogenase-like (NDH) complex > assembly and maintenance
Identifier: 1.1.8.1.6
Parent bin: Photosynthesis > photophosphorylation > chlororespiration > NADH dehydrogenase-like (NDH) complex
Child terms with annotated genes: Photosynthesis > photophosphorylation > chlororespiration > NADH dehydrogenase-like (NDH) complex > assembly and maintenance > ndhA-specific mRNA splicing factor (2); Photosynthesis > photophosphorylation > chlororespiration > NADH dehydrogenase-like (NDH) complex > assembly and maintenance > assembly factor (CRR9) (1); Photosynthesis > photophosphorylation > chlororespiration > NADH dehydrogenase-like (NDH) complex > assembly and maintenance > Cpn60 chaperonin heterodimer (6); Photosynthesis > photophosphorylation > chlororespiration > NADH dehydrogenase-like (NDH) complex > assembly and maintenance > assembly factor (CRR1) (1); Photosynthesis > photophosphorylation > chlororespiration > NADH dehydrogenase-like (NDH) complex > assembly and maintenance > assembly factor (CRR3) (1); Photosynthesis > photophosphorylation > chlororespiration > NADH dehydrogenase-like (NDH) complex > assembly and maintenance > assembly factor (CRR6) (1); Photosynthesis > photophosphorylation > chlororespiration > NADH dehydrogenase-like (NDH) complex > assembly and maintenance > assembly factor (CRR7) (1); Photosynthesis > photophosphorylation > chlororespiration > NADH dehydrogenase-like (NDH) complex > assembly and maintenance > assembly factor (NDF5) (1); Photosynthesis > photophosphorylation > chlororespiration > NADH dehydrogenase-like (NDH) complex > assembly and maintenance > assembly factor (CRR41) (1); Photosynthesis > photophosphorylation > chlororespiration > NADH dehydrogenase-like (NDH) complex > assembly and maintenance > assembly factor (CRR42) (1)
